A KEGG organism pathway
Organism: Rubrobacter marinus (Prokaryotes > Bacteria > Actinomycetota > Rubrobacter)
Genes are placed on KEGG's reference pathway by orthology. The organism may not use every step.

## Genes
  GBA65_03365: hypothetical protein [K02851; EC 2.7.8.33, 2.7.8.35]
  GBA65_04845: poly-beta-1,6 N-acetyl-D-glucosamine synthase [K11936; EC 2.4.1.-]

This pathway is Exopolysaccharide biosynthesis - Rubrobacter marinus.
KEGG pathway rmar00543
Class: Metabolism > Glycan biosynthesis and metabolism
